L-threonine biosynthesis in Peribacillus glennii

Class: Amino-acid biosynthesis. Proteins placed by automatic annotation (unreviewed entries).

Sub-pathway: L-threonine from L-aspartate
Step 1 of 5: aspartate kinase (EC 2.7.2.4). Genes: D0466_17415 (A0A372L8X2), D0466_13050 (A0A372LCQ9), D0466_08710 (A0A372LI13)
  L-aspartate + ATP = 4-phospho-L-aspartate + ADP [RHEA:23776]
Step 2 of 5: aspartate-semialdehyde dehydrogenase (EC 1.2.1.11). Genes: asd (D0466_17410, A0A372L8A6)
  L-aspartate 4-semialdehyde + phosphate + NADP(+) = 4-phospho-L-aspartate + NADPH + H(+) [RHEA:24284]
Step 3 of 5: homoserine dehydrogenase (EC 1.1.1.3). Genes: D0466_15925 (A0A372LA18), D0466_09965 (A0A372LCU4)
  L-homoserine + NADP(+) = L-aspartate 4-semialdehyde + NADPH + H(+) [RHEA:15761]
Step 4 of 5: homoserine kinase (EC 2.7.1.39). Genes: thrB (D0466_09955, A0A372LFA7)
  L-homoserine + ATP = O-phospho-L-homoserine + ADP + H(+) [RHEA:13985]
Step 5 of 5: threonine synthase (EC 4.2.3.1). Genes: D0466_18800 (A0A372L7M9), D0466_09960 (A0A372LDG0)
  O-phospho-L-homoserine + H2O = L-threonine + phosphate [RHEA:10840]
